L-homocysteine biosynthesis in Halarchaeum grantii

Class: Amino-acid biosynthesis. Proteins placed by automatic annotation (unreviewed entries).

Sub-pathway: L-homocysteine from S-adenosyl-L-homocysteine
Step 1 of 1: adenosylhomocysteinase (EC 3.13.2.1). Genes: ahcY (GCM10009037_11490, A0A830FBA0)
  S-adenosyl-L-homocysteine + H2O = L-homocysteine + adenosine [RHEA:21708]
